Path2Models BMID000000142742: Carbon fixation in photosynthetic organisms
Organism: Candidatus Uzinura diaspidicola str. ASNER
10 reactions and 7 genes.
The model assigns no subsystems; reactions are grouped by the KEGG pathway of their KEGG reaction, so a group may be only a fragment of its pathway. Arrows are two-way because the pipeline did not curate directions.

1. ATP:3-phospho-D-glycerate 1-phosphotransferase, EC 2.7.2.3
   3-phosphonato-D-glyceroyl phosphate(4-) + ADP ⇌ 3-phospho-D-glycerate + ATP  (intracellular)
   Genes: ASNER_067
   KEGG R01512

2. L-Aspartate:2-oxoglutarate aminotransferase, EC 2.6.1.1
   oxaloacetate + L-glutamate ⇌ 2-oxoglutarate + L-aspartate(1-)  (intracellular)
   Genes: ASNER_271
   KEGG R00355

3. L-Alanine:2-oxoglutarate aminotransferase, EC 2.6.1.2
   pyruvate + L-glutamate ⇌ 2-oxoglutarate + L-alanine zwitterion  (intracellular)
   Genes: ASNER_271
   KEGG R00258

4. D-glyceraldehyde-3-phosphate:NADP+ oxidoreductase (phosphorylating), EC 1.2.1.13, 1.2.1.59
   H(+) + 3-phosphonato-D-glyceroyl phosphate(4-) + NADPH ⇌ NADP(+) + D-glyceraldehyde 3-phosphate + phosphate  (intracellular)
   Genes: ASNER_224
   KEGG R01063

5. D-glyceraldehyde-3-phosphate:NAD+ oxidoreductase (phosphorylating), EC 1.2.1.12, 1.2.1.13, 1.2.1.59
   H(+) + NADH(2-) + 3-phosphonato-D-glyceroyl phosphate(4-) ⇌ D-glyceraldehyde 3-phosphate + NAD(+) + phosphate  (intracellular)
   Genes: ASNER_224
   KEGG R01061

6. Sedoheptulose-7-phosphate:D-glyceraldehyde-3-phosphate glycolaldehyde transferase, EC 2.2.1.1
   sedoheptulose 7-phosphate(2-) + D-glyceraldehyde 3-phosphate ⇌ D-xylulose 5-phosphate(2-) + D-ribose 5-phosphate  (intracellular)
   Genes: ASNER_134 or ASNER_135
   KEGG R01641

7. D-Ribulose-5-phosphate 3-epimerase, EC 5.1.3.1
   D-xylulose 5-phosphate(2-) ⇌ D-ribulose 5-phosphate(2-)  (intracellular)
   Genes: ASNER_202
   KEGG R01529

8. D-Fructose 6-phosphate:D-glyceraldehyde-3-phosphate glycolaldehyde transferase, EC 2.2.1.1
   D-xylulose 5-phosphate(2-) + D-erythrose 4-phosphate(2-) ⇌ D-glyceraldehyde 3-phosphate + beta-D-fructofuranose 6-phosphate(2-)  (intracellular)
   Genes: ASNER_134 or ASNER_135
   KEGG R01067, R01830

9. (S)-malate:NAD+ oxidoreductase (decarboxylating), EC 1.1.1.38, 1.1.1.39, 1.1.1.40, 4.1.1.3
   NAD(+) + (S)-malate ⇌ NADH(2-) + CO(2) + pyruvate  (intracellular)
   Genes: ASNER_077
   KEGG R00214

10. (S)-Malate:NADP+ oxidoreductase(oxaloacetate-decarboxylating), EC 1.1.1.38, 1.1.1.39, 1.1.1.40, 4.1.1.3
   CO(2) + pyruvate + NADPH ⇌ NADP(+) + (S)-malate  (intracellular)
   Genes: ASNER_077
   KEGG R00216